A KEGG organism pathway
Organism: Eptesicus fuscus (big brown bat) (Eukaryotes > Animals > Mammals > Chiroptera)
Derived from the reference map by orthology, which does not show that the pathway is active here.

[Genes]
* LAPTM4A (103283168): lysosomal-associated transmembrane protein 4A [K12387]
* NPC2 (103283578): NPC intracellular cholesterol transporter 2 [K13443]
* DNASE2B (103284160): deoxyribonuclease-2-beta isoform X1 [K01158; EC 3.1.22.1]
* MEAK7 (103284423): MTOR-associated protein MEAK7 [K27947]
* GALNS (103284456): N-acetylgalactosamine-6-sulfatase [K01132; EC 3.1.6.4]
* ATP6V0D1 (103284580): V-type proton ATPase subunit d 1 [K02146]
* PLA2G15 (103284608): phospholipase A2 group XV isoform X1 [K06129; EC 3.1.1.5]
* AP1G1 (103284639): AP-1 complex subunit gamma-1 isoform X3 [K12391]
* FUCA2 (103284940): plasma alpha-L-fucosidase isoform X1 [K01206; EC 3.2.1.51]
* M6PR (103285077): cation-dependent mannose-6-phosphate receptor isoform X1 [K10089]
* SLC11A2 (103285529): natural resistance-associated macrophage protein 2 [K21398]
* 103285747: V-type H+-transporting ATPase 16kDa proteolipid subunit [K02155]
* AP4M1 (103285971): AP-4 complex subunit mu-1 [K12402]
* AP1S1 (103286005): AP-1 complex subunit sigma-1A isoform X1 [K12394]
* LITAF (103286111): lipopolysaccharide-induced tumor necrosis factor-alpha factor [K19363]
* SLC17A5 (103286122): sialin isoform X1 [K12301]
* NAGPA (103286134): N-acetylglucosamine-1-phosphodiester alpha-N-acetylglucosaminidase isoform X1 [K01125; EC 3.1.4.45]
* GUSB (103286271): beta-glucuronidase isoform X1 [K01195; EC 3.2.1.31]
* CLTA (103286431): clathrin light chain A isoform X1 [K04644]
* CTSL (103286627): procathepsin L [K01365; EC 3.4.22.15]
* LAMP3 (103286822): lysosome-associated membrane glycoprotein 3 [K06562]
* AP1B1 (103286865): AP-1 complex subunit beta-1 isoform X1 [K12392]
* ABCB9 (103287017): ABC-type oligopeptide transporter ABCB9 [K05656]
* CLTB (103287115): clathrin light chain B isoform X1 [K04645]
* 103287330: LOW QUALITY PROTEIN: procathepsin L-like [K01365; EC 3.4.22.15]
* AP4E1 (103287427): AP-4 complex subunit epsilon-1 [K12400]
* DMXL2 (103287431): dmX-like protein 2 isoform X3 [K24155]
* ATP6V1H (103287637): V-type proton ATPase subunit H isoform X1 [K02144]
* MFSD8 (103287713): major facilitator superfamily domain-containing protein 8 isoform X1 [K12307]
* SCARB2 (103288007): lysosome membrane protein 2 isoform X1 [K12384]
* AP3M2 (103288177): AP-3 complex subunit mu-2 [K12398]
* LAMP1 (103288216): lysosome-associated membrane glycoprotein 1 isoform X1 [K06528]
* HGSNAT (103288295): heparan-alpha-glucosaminide N-acetyltransferase isoform X1 [K10532; EC 2.3.1.78]
* CLN5 (103288389): ceroid-lipofuscinosis neuronal protein 5 isoform X1 [K12390]
* DMXL1 (103288696): dmX-like protein 1 isoform X1 [K24155]
* AP3S1 (103288704): AP-3 complex subunit sigma-1 isoform X2 [K12399]
* NAGA (103288815): alpha-N-acetylgalactosaminidase isoform X1 [K01204; EC 3.2.1.49]
* GGA1 (103288886): ADP-ribosylation factor-binding protein GGA1 isoform X3 [K12404]
* GNPTAB (103289106): N-acetylglucosamine-1-phosphotransferase subunits alpha/beta [K08239; EC 2.7.8.17]
* SLC11A1 (103289316): natural resistance-associated macrophage protein 1 isoform X1 [K12347]
* AP1S3 (103289392): AP-1 complex subunit sigma-3 [K12395]
* AP3M1 (103289454): AP-3 complex subunit mu-1 isoform X1 [K12398]
* PSAP (103289588): prosaposin [K12382]
* ASAH1 (103290363): acid ceramidase [K12348; EC 3.5.1.23]
* GNPTG (103290468): N-acetylglucosamine-1-phosphotransferase subunit gamma [K10087]
* ATP6V0C (103290520): V-type proton ATPase 16 kDa proteolipid subunit c [K02155]
* ACP2 (103290836): lysosomal acid phosphatase [K14410; EC 3.1.3.2]
* CTSO (103290855): cathepsin O isoform X1 [K01374; EC 3.4.22.42]
* TCIRG1 (103290912): V-type proton ATPase 116 kDa subunit a 3 [K02154]
* CTSF (103290946): cathepsin F isoform X1 [K01373; EC 3.4.22.41]
* CTSW (103290973): cathepsin W [K08569; EC 3.4.22.-]
* SORT1 (103291146): sortilin isoform X1 [K12388]
* AP4B1 (103291204): AP-4 complex subunit beta-1 [K12401]
* LAPTM5 (103291860): lysosomal-associated transmembrane protein 5 [K12387]
* FUCA1 (103291949): tissue alpha-L-fucosidase isoform X1 [K01206; EC 3.2.1.51]
* NPC1 (103292198): NPC intracellular cholesterol transporter 1 isoform X1 [K12385]
* GALC (103292221): galactocerebrosidase isoform X1 [K01202; EC 3.2.1.46]
* LAPTM4B (103292377): lysosomal-associated transmembrane protein 4B isoform X1 [K12387]
* CD63 (103292396): CD63 antigen [K06497]
* GNS (103292499): N-acetylglucosamine-6-sulfatase isoform X1 [K01137; EC 3.1.6.14]
* NAGLU (103293090): alpha-N-acetylglucosaminidase [K01205; EC 3.2.1.50]
* ATP6V0A1 (103293091): V-type proton ATPase 116 kDa subunit a 1 isoform X1 [K02154]
* CLTC (103293173): clathrin heavy chain 1 isoform X2 [K04646]
* ARSG (103293242): arylsulfatase G [K12381; EC 3.1.6.-]
* WDR7 (103293293): WD repeat-containing protein 7 [K24738]
* ATP6V0A4 (103294100): V-type proton ATPase 116 kDa subunit a 4 [K02154]
* AP3D1 (103294275): AP-3 complex subunit delta-1 [K12396]
* CTSB (103294360): cathepsin B [K01363; EC 3.4.22.1]
* PSAPL1 (103294523): proactivator polypeptide-like 1 [K12382]
* IDUA (103294585): alpha-L-iduronidase isoform X1 [K01217; EC 3.2.1.76]
* PPT1 (103294773): palmitoyl-protein thioesterase 1 isoform X1 [K01074; EC 3.1.2.22]
* ATP6V0B (103294810): V-type proton ATPase 21 kDa proteolipid subunit c'' isoform X1 [K03661]
* HEXA (103294957): beta-hexosaminidase subunit alpha isoform X1 [K12373; EC 3.2.1.52]
* MCOLN1 (103295094): mucolipin-1 [K04992]
* ENTPD4 (103295132): ectonucleoside triphosphate diphosphohydrolase 4 isoform X1 [K12305; EC 3.6.1.6]
* AGA (103295460): N(4)-(beta-N-acetylglucosaminyl)-L-asparaginase [K01444; EC 3.5.1.26]
* GM2A (103295764): ganglioside GM2 activator [K12383]
* GGA2 (103296205): ADP-ribosylation factor-binding protein GGA2 isoform X1 [K12404]
* LIPA (103296386): lysosomal acid lipase/cholesteryl ester hydrolase [K01052; EC 3.1.1.13]
* CD68 (103296904): macrosialin [K06501]
* CTSC (103296996): dipeptidyl peptidase 1 isoform X1 [K01275; EC 3.4.14.1]
* 103297372: hyaluronidase PH-20 [K01197; EC 3.2.1.35]
* CTSE (103297485): cathepsin E [K01382; EC 3.4.23.34]
* NAPSA (103297755): napsin-A [K08565; EC 3.4.23.-]
* 103297882: procathepsin L [K01365; EC 3.4.22.15]
* IGF2R (103297953): cation-independent mannose-6-phosphate receptor isoform X1 [K06564]
* AP1S2 (103298188): AP-1 complex subunit sigma-2 isoform X2 [K12394]
* GAA (103298241): lysosomal alpha-glucosidase [K12316; EC 3.2.1.20]
* GGA3 (103298295): ADP-ribosylation factor-binding protein GGA3 isoform X3 [K12404]
* SGSH (103298369): N-sulphoglucosamine sulphohydrolase isoform X1 [K01565; EC 3.10.1.1]
* HYAL2 (103298614): hyaluronidase-2 isoform X1 [K01197; EC 3.2.1.35]
* ARSA (103298664): arylsulfatase A [K01134; EC 3.1.6.8]
* GBA1 (103298896): lysosomal acid glucosylceramidase [K01201; EC 3.2.1.45]
* CTSS (103298976): cathepsin S [K01368; EC 3.4.22.27]
* CTSK (103298978): cathepsin K [K01371; EC 3.4.22.38]
* LAMP2 (103299285): LOW QUALITY PROTEIN: lysosome-associated membrane glycoprotein 2 [K06528]
* GLA (103299706): alpha-galactosidase A [K01189; EC 3.2.1.22]
* MANBA (103299804): beta-mannosidase isoform X1 [K01192; EC 3.2.1.25]
* CTNS (103299898): cystinosin isoform X1 [K12386]
* GLB1 (103300020): beta-galactosidase [K12309; EC 3.2.1.23]
* CD164 (103300234): sialomucin core protein 24 isoform X1 [K06546]
* ATP6V0A2 (103300388): V-type proton ATPase 116 kDa subunit a 2 isoform X2 [K02154]
* SUMF1 (103300409): formylglycine-generating enzyme isoform X1 [K13444; EC 1.8.3.7]
* PPT2 (103300450): lysosomal thioesterase PPT2 [K01074; EC 3.1.2.22]
* NEU1 (103300459): sialidase-1 [K01186; EC 3.2.1.18]
* 103300557: hyaluronidase-1 isoform X3 [K01197; EC 3.2.1.35]
* CLN3 (103300804): battenin isoform X1 [K12389]
* AP1M1 (103300895): AP-1 complex subunit mu-1 [K12393]
* DNASE2 (103301011): LOW QUALITY PROTEIN: deoxyribonuclease-2-alpha [K01158; EC 3.1.22.1]
* MAN2B1 (103301069): lysosomal alpha-mannosidase isoform X1 [K12311; EC 3.2.1.24]
* ACP5 (103301096): tartrate-resistant acid phosphatase type 5 [K14379; EC 3.1.3.2]
* AP1M2 (103301125): AP-1 complex subunit mu-2 isoform X2 [K12393]
* AP1G2 (103301502): AP-1 complex subunit gamma-like 2 isoform X2 [K12391]
* 103301542: cathepsin G-like [K01319; EC 3.4.21.20]
* 103301543: cathepsin G-like [K01319; EC 3.4.21.20]
* IDS (103301702): iduronate 2-sulfatase [K01136; EC 3.1.6.13]
* CTSA (103301894): lysosomal protective protein [K13289; EC 3.4.16.5]
* ATP6AP1 (103302230): V-type proton ATPase subunit S1 isoform X1 [K03662]
* TPP1 (103302787): tripeptidyl-peptidase 1 [K01279; EC 3.4.14.9]
* SMPD1 (103302796): sphingomyelin phosphodiesterase [K12350; EC 3.1.4.12]
* LGMN (103302888): legumain [K01369; EC 3.4.22.34]
* CTSD (103303253): cathepsin D [K01379; EC 3.4.23.5]
* ATP6V0D2 (103303359): V-type proton ATPase subunit d 2 [K02146]
* CTSZ (103303530): cathepsin Z [K08568; EC 3.4.18.1]
* AP3B2 (103303562): AP-3 complex subunit beta-2 isoform X1 [K12397]
* CTSH (103303838): pro-cathepsin H [K01366; EC 3.4.22.16]
* 103304265: procathepsin L [K01365; EC 3.4.22.15]
* HYAL4 (103304836): hyaluronidase-4 [K01197; EC 3.2.1.35]
* ABCA2 (103304954): ATP-binding cassette sub-family A member 2 [K05642]
* AP3B1 (103305213): AP-3 complex subunit beta-1 isoform X1 [K12397]
* ARSB (103305219): arylsulfatase B isoform X1 [K01135; EC 3.1.6.12]
* HEXB (103305336): beta-hexosaminidase subunit beta [K12373; EC 3.2.1.52]
* 114228115: procathepsin L-like [K01365; EC 3.4.22.15]
* LITAFD (114231568): lITAF domain-containing protein isoform X1 [K19363]
* 129147073: LOW QUALITY PROTEIN: procathepsin L-like [K01365; EC 3.4.22.15]
* AP3S2 (129148347): AP-3 complex subunit sigma-2 isoform X1 [K12399]
* AP4S1 (129149172): AP-4 complex subunit sigma-1 isoform X1 [K12403]
* 129151440: hyaluronidase PH-20-like isoform X1 [K01197; EC 3.2.1.35]
* 129151930: procathepsin L-like [K01365; EC 3.4.22.15]
* 129152071: CD63 antigen-like [K06497]

[Compounds on the reference map, across all species]
ATP; ADP; D-Mannose; D-Mannose 6-phosphate

This pathway is Lysosome - Eptesicus fuscus (big brown bat).
KEGG pathway efus04142
Class: Cellular Processes > Transport and catabolism

Lysosomes are membrane-delimited organelles in animal cells serving as the cell's main digestive compartment to which all sorts of macromolecules are delivered for degradation. They contain more than 40 hydrolases in an acidic environment (pH of about 5). After synthesis in the ER, lysosomal enzymes are decorated with mannose-6-phosphate residues, which are recognized by mannose-6-phosphate receptors in the trans-Golgi network. They are packaged into clathrin-coated vesicles and are transported to late endosomes. Substances for digestion are acquired by the lysosomes via a series of processes including endocytosis, phagocytosis, and autophagy.

[Related pathways]
* Other glycan degradation; Glycosaminoglycan degradation; SNARE interactions in vesicular transport; Autophagy - animal; Endocytosis
